# Fatty acid degradation - Blastococcus brunescens
KEGG pathway bbrg00071
Organism: Blastococcus brunescens (Prokaryotes > Bacteria > Actinomycetota > Blastococcus)
The steps and any description are KEGG's general ones. This genome's genes are matched to them by orthology.
Class: Metabolism > Lipid metabolism

[beta-Oxidation (module M00087, complete in this genome)]
1. Palmitoyl-CoA => trans-Hexadec-2-enoyl-CoA. Palmitoyl-CoA + FAD <=> trans-Hexadec-2-enoyl-CoA + FADH2 (R01279, EC 1.3.3.6, 1.3.8.7, 1.3.8.8). Catalysed by acyl-CoA oxidase: U6N30_32030; acyl-CoA dehydrogenase: U6N30_06300, U6N30_19990, U6N30_28665, U6N30_29000; long-chain-acyl-CoA dehydrogenase: U6N30_06265.
2. trans-Hexadec-2-enoyl-CoA <=> (S)-3-Hydroxyhexadecanoyl-CoA. (S)-3-Hydroxyhexadecanoyl-CoA <=> trans-Hexadec-2-enoyl-CoA + H2O (R04738, EC 4.2.1.17). Catalysed by enoyl-CoA hydratase: U6N30_07300, U6N30_19430, U6N30_22320; 3-hydroxyacyl-CoA dehydrogenase / enoyl-CoA hydratase / 3-hydroxybutyryl-CoA epimerase: U6N30_06280.
3. (S)-3-Hydroxyhexadecanoyl-CoA <=> 3-Oxopalmitoyl-CoA. (S)-3-Hydroxyhexadecanoyl-CoA + NAD+ <=> 3-Oxopalmitoyl-CoA + NADH + H+ (R04737, EC 1.1.1.35). Catalysed by 3-hydroxyacyl-CoA dehydrogenase / enoyl-CoA hydratase / 3-hydroxybutyryl-CoA epimerase: U6N30_06280.
4. 3-Oxopalmitoyl-CoA <=> Tetradecanoyl-CoA + Acetyl-CoA. Tetradecanoyl-CoA + Acetyl-CoA <=> CoA + 3-Oxopalmitoyl-CoA (R03991, EC 2.3.1.16). Catalysed by acetyl-CoA acyltransferase: U6N30_18130.
5. Tetradecanoyl-CoA => trans-Tetradec-2-enoyl-CoA. Tetradecanoyl-CoA + FAD <=> trans-Tetradec-2-enoyl-CoA + FADH2 (R03990, EC 1.3.3.6, 1.3.8.7, 1.3.8.8). Catalysed by acyl-CoA oxidase: U6N30_32030; acyl-CoA dehydrogenase: U6N30_06300, U6N30_19990, U6N30_28665, U6N30_29000; long-chain-acyl-CoA dehydrogenase: U6N30_06265.
6. trans-Tetradec-2-enoyl-CoA <=> (S)-3-Hydroxytetradecanoyl-CoA. (S)-3-Hydroxytetradecanoyl-CoA <=> trans-Tetradec-2-enoyl-CoA + H2O (R04740, EC 4.2.1.17). Catalysed by enoyl-CoA hydratase: U6N30_07300, U6N30_19430, U6N30_22320; 3-hydroxyacyl-CoA dehydrogenase / enoyl-CoA hydratase / 3-hydroxybutyryl-CoA epimerase: U6N30_06280.
7. (S)-3-Hydroxytetradecanoyl-CoA <=> 3-Oxotetradecanoyl-CoA. (S)-3-Hydroxytetradecanoyl-CoA + NAD+ <=> 3-Oxotetradecanoyl-CoA + NADH (R04739, EC 1.1.1.35). Catalysed by 3-hydroxyacyl-CoA dehydrogenase / enoyl-CoA hydratase / 3-hydroxybutyryl-CoA epimerase: U6N30_06280.
8. 3-Oxotetradecanoyl-CoA <=> Lauroyl-CoA + Acetyl-CoA. Lauroyl-CoA + Acetyl-CoA <=> CoA + 3-Oxotetradecanoyl-CoA (R03858, EC 2.3.1.16). Catalysed by acetyl-CoA acyltransferase: U6N30_18130.
9. Lauroyl-CoA => 2-trans-Dodecenoyl-CoA. Lauroyl-CoA + FAD <=> 2-trans-Dodecenoyl-CoA + FADH2 (R03857, EC 1.3.3.6, 1.3.8.7, 1.3.8.8). Catalysed by acyl-CoA oxidase: U6N30_32030; acyl-CoA dehydrogenase: U6N30_06300, U6N30_19990, U6N30_28665, U6N30_29000; long-chain-acyl-CoA dehydrogenase: U6N30_06265.
10. 2-trans-Dodecenoyl-CoA <=> (S)-3-Hydroxydodecanoyl-CoA. (S)-3-Hydroxydodecanoyl-CoA <=> 2-trans-Dodecenoyl-CoA + H2O (R04170, EC 4.2.1.17). Catalysed by enoyl-CoA hydratase: U6N30_07300, U6N30_19430, U6N30_22320; 3-hydroxyacyl-CoA dehydrogenase / enoyl-CoA hydratase / 3-hydroxybutyryl-CoA epimerase: U6N30_06280.
11. (S)-3-Hydroxydodecanoyl-CoA <=> 3-Oxododecanoyl-CoA. (S)-3-Hydroxydodecanoyl-CoA + NAD+ <=> 3-Oxododecanoyl-CoA + NADH + H+ (R04741, EC 1.1.1.35). Catalysed by 3-hydroxyacyl-CoA dehydrogenase / enoyl-CoA hydratase / 3-hydroxybutyryl-CoA epimerase: U6N30_06280.
12. 3-Oxododecanoyl-CoA <=> Decanoyl-CoA + Acetyl-CoA. Decanoyl-CoA + Acetyl-CoA <=> CoA + 3-Oxododecanoyl-CoA (R04742, EC 2.3.1.16). Catalysed by acetyl-CoA acyltransferase: U6N30_18130.
13. Decanoyl-CoA => trans-Dec-2-enoyl-CoA. Decanoyl-CoA + FAD <=> trans-Dec-2-enoyl-CoA + FADH2 (R04754, EC 1.3.3.6, 1.3.8.7, 1.3.8.8). Catalysed by acyl-CoA oxidase: U6N30_32030; acyl-CoA dehydrogenase: U6N30_06300, U6N30_19990, U6N30_28665, U6N30_29000; long-chain-acyl-CoA dehydrogenase: U6N30_06265.
14. trans-Dec-2-enoyl-CoA <=> (S)-Hydroxydecanoyl-CoA. (S)-Hydroxydecanoyl-CoA <=> trans-Dec-2-enoyl-CoA + H2O (R04744, EC 4.2.1.17). Catalysed by enoyl-CoA hydratase: U6N30_07300, U6N30_19430, U6N30_22320; 3-hydroxyacyl-CoA dehydrogenase / enoyl-CoA hydratase / 3-hydroxybutyryl-CoA epimerase: U6N30_06280.
15. (S)-Hydroxydecanoyl-CoA <=> 3-Oxodecanoyl-CoA. Reaction R04743. No gene is listed for this step.
16. 3-Oxodecanoyl-CoA <=> Octanoyl-CoA + Acetyl-CoA. Octanoyl-CoA + Acetyl-CoA <=> CoA + 3-Oxodecanoyl-CoA (R03778, EC 2.3.1.16). Catalysed by acetyl-CoA acyltransferase: U6N30_18130.
17. Octanoyl-CoA => trans-Oct-2-enoyl-CoA. Octanoyl-CoA + FAD <=> trans-Oct-2-enoyl-CoA + FADH2 (R03777, EC 1.3.3.6, 1.3.8.7, 1.3.8.8). Catalysed by acyl-CoA oxidase: U6N30_32030; acyl-CoA dehydrogenase: U6N30_06300, U6N30_19990, U6N30_28665, U6N30_29000; long-chain-acyl-CoA dehydrogenase: U6N30_06265.
18. trans-Oct-2-enoyl-CoA <=> (S)-3-Hydroxyoctanoyl-CoA. (S)-3-Hydroxyoctanoyl-CoA <=> trans-Oct-2-enoyl-CoA + H2O (R04746, EC 4.2.1.17). Catalysed by enoyl-CoA hydratase: U6N30_07300, U6N30_19430, U6N30_22320; 3-hydroxyacyl-CoA dehydrogenase / enoyl-CoA hydratase / 3-hydroxybutyryl-CoA epimerase: U6N30_06280.
19. (S)-3-Hydroxyoctanoyl-CoA <=> 3-Oxooctanoyl-CoA. (S)-3-Hydroxyoctanoyl-CoA + NAD+ <=> 3-Oxooctanoyl-CoA + NADH + H+ (R04745, EC 1.1.1.35). Catalysed by 3-hydroxyacyl-CoA dehydrogenase / enoyl-CoA hydratase / 3-hydroxybutyryl-CoA epimerase: U6N30_06280.
20. 3-Oxooctanoyl-CoA <=> Hexanoyl-CoA + Acetyl-CoA. Hexanoyl-CoA + Acetyl-CoA <=> CoA + 3-Oxooctanoyl-CoA (R04747, EC 2.3.1.16). Catalysed by acetyl-CoA acyltransferase: U6N30_18130.
21. Hexanoyl-CoA => trans-Hex-2-enoyl-CoA. Hexanoyl-CoA + FAD <=> trans-Hex-2-enoyl-CoA + FADH2 (R04751, EC 1.3.3.6, 1.3.8.7, 1.3.8.8). Catalysed by acyl-CoA oxidase: U6N30_32030; acyl-CoA dehydrogenase: U6N30_06300, U6N30_19990, U6N30_28665, U6N30_29000; long-chain-acyl-CoA dehydrogenase: U6N30_06265.
22. trans-Hex-2-enoyl-CoA <=> (S)-Hydroxyhexanoyl-CoA. (S)-Hydroxyhexanoyl-CoA <=> trans-Hex-2-enoyl-CoA + H2O (R04749, EC 4.2.1.17). Catalysed by enoyl-CoA hydratase: U6N30_07300, U6N30_19430, U6N30_22320; 3-hydroxyacyl-CoA dehydrogenase / enoyl-CoA hydratase / 3-hydroxybutyryl-CoA epimerase: U6N30_06280.
23. (S)-Hydroxyhexanoyl-CoA <=> 3-Oxohexanoyl-CoA. (S)-Hydroxyhexanoyl-CoA + NAD+ <=> 3-Oxohexanoyl-CoA + NADH + H+ (R04748, EC 1.1.1.35). Catalysed by 3-hydroxyacyl-CoA dehydrogenase / enoyl-CoA hydratase / 3-hydroxybutyryl-CoA epimerase: U6N30_06280.
24. 3-Oxohexanoyl-CoA <=> Butanoyl-CoA + Acetyl-CoA. Acetyl-CoA + Butanoyl-CoA <=> CoA + 3-Oxohexanoyl-CoA (R01177, EC 2.3.1.16, 2.3.1.9). Catalysed by acetyl-CoA C-acetyltransferase: U6N30_02915, U6N30_06270, U6N30_06315, U6N30_07390, U6N30_20130, U6N30_22470, U6N30_32040; acetyl-CoA acyltransferase: U6N30_18130.
25. Butanoyl-CoA => Crotonoyl-CoA. Butanoyl-CoA + FAD <=> FADH2 + Crotonoyl-CoA (R01175, EC 1.3.3.6, 1.3.8.7). Catalysed by acyl-CoA oxidase: U6N30_32030; acyl-CoA dehydrogenase: U6N30_06300, U6N30_19990, U6N30_28665, U6N30_29000.
26. Crotonoyl-CoA <=> (S)-3-Hydroxybutanoyl-CoA. (S)-3-Hydroxybutanoyl-CoA <=> Crotonoyl-CoA + H2O (R03026, EC 4.2.1.17). Catalysed by enoyl-CoA hydratase: U6N30_07300, U6N30_19430, U6N30_22320; 3-hydroxyacyl-CoA dehydrogenase / enoyl-CoA hydratase / 3-hydroxybutyryl-CoA epimerase: U6N30_06280.
27. (S)-3-Hydroxybutanoyl-CoA <=> Acetoacetyl-CoA. (S)-3-Hydroxybutanoyl-CoA + NAD+ <=> Acetoacetyl-CoA + NADH + H+ (R01975, EC 1.1.1.35). Catalysed by 3-hydroxyacyl-CoA dehydrogenase / enoyl-CoA hydratase / 3-hydroxybutyryl-CoA epimerase: U6N30_06280.
28. Acetoacetyl-CoA <=> Acetyl-CoA. 2 Acetyl-CoA <=> CoA + Acetoacetyl-CoA (R00238, EC 2.3.1.16, 2.3.1.9). Catalysed by acetyl-CoA C-acetyltransferase: U6N30_02915, U6N30_06270, U6N30_06315, U6N30_07390, U6N30_20130, U6N30_22470, U6N30_32040; acetyl-CoA acyltransferase: U6N30_18130.

[Further reactions]
* Hexadecanoic acid <=> Palmitoyl-CoA. ATP + Hexadecanoic acid + CoA <=> AMP + Palmitoyl-CoA + Diphosphate (R01280, EC 6.2.1.3). Catalysed by long-chain-fatty-acid---CoA ligase: U6N30_04990, U6N30_06255, U6N30_10885, U6N30_25805, U6N30_26660.
* (S)-3-Hydroxybutanoyl-CoA <=> (R)-3-Hydroxybutanoyl-CoA (R03276, EC 5.1.2.3). Catalysed by 3-hydroxyacyl-CoA dehydrogenase / enoyl-CoA hydratase / 3-hydroxybutyryl-CoA epimerase: U6N30_06280.
* Glutaryl-CoA => Crotonoyl-CoA. Glutaryl-CoA + FAD <=> FADH2 + Crotonoyl-CoA + CO2 (R02487, EC 1.3.8.6). Catalysed by glutaryl-CoA dehydrogenase: U6N30_09335.

[Modules complete in this genome]
* beta-Oxidation, acyl-CoA synthesis (M00086)
* beta-Oxidation (M00087)
